Butanoate metabolism in Corynebacterium wankanglinii
Subsystem of 2735136.5 (emmamglass/ProbioticsAndWomensHealth), a genome-scale metabolic model of Corynebacterium wankanglinii. It holds 3 reactions and 2 genes.
The model file names no subsystems; reactions are grouped by the subsystem or pathway that their identifiers have in BiGG, VMH, KEGG or MetaCyc, so a group may be only a fragment of its pathway.
Gene identifiers with a prefix, such as cuv:CUREI_08600, appear to be sequence matches in KEGG and can belong to other species.

reaction | equation | compartment | EC | gene rule | PMID
(R,R)-Butane-2,3-diol:NAD+ oxidoreductase | BDOH + NAD ⇌ NADH + ACTN + H+ | cytosol | 1.1.1.4 | cuv:CUREI_08600 | -
(S)-2-Hydroxy-2-Methyl-3-Oxobutanoate Carboxy-Lyase | H+ + (2S)-2-hydroxy-2-methyl-3-oxobutanoate → CO2 + (-)-acetoin | cytosol | 4.1.1.5 | cuv:CUREI_02335 | -
(R)-Acetoin:NAD+ oxidoreductase | (-)-acetoin + NAD ⇌ DTYL + NADH + H+ | cytosol | 1.1.1.303 | cuv:CUREI_08600 | -

Genes: cuv:CUREI_08600, cuv:CUREI_02335